Organism: Ananas comosus
Source: MapMan bin assignment (PLAZA 5.0)

Genes assigned to this bin (1):
- Aco018465

MapMan bin: RNA processing > RNA modification > thiolation > CTU1-URM1 pathway > adenylyltransferase (CNX5)
Identifier: 16.5.5.1.3
Parent bin: RNA processing > RNA modification > thiolation > CTU1-URM1 pathway
